Organism: Permianibacter aggregans. Proteins placed by automatic annotation (unreviewed entries).

Sub-pathway: GMP from XMP (L-Gln route)
Step 1 of 1: GMP synthase (glutamine-hydrolyzing) (EC 6.3.5.2). Genes: guaA (EV696_108152, A0A4R6UN16)
  XMP + L-glutamine + ATP + H2O = GMP + L-glutamate + AMP + diphosphate + 2 H(+) [RHEA:11680]

Pathway: GMP biosynthesis (purine metabolism) in Permianibacter aggregans.
